Organism: Sus scrofa
Source: Rat Genome Database Pathway Ontology annotations
Evidence codes: ISO sequence orthology

Genes annotated directly (1):
- EGFR (epidermal growth factor receptor): ISO from SMPDB

Pathway: trastuzumab pharmacodynamics pathway
The pathway of trastuzumab-target interaction and of the biochemical or physiological responses to drug. The drug interferes with the epidermal growth factor receptor 2, overexpressed in certain cancer types. Genetic variations can cause differences in the response of the organism to the drug.
Identifier: PW:0002353
Parent terms: is a trastuzumab drug pathway
